Pathway: Naphthalene degradation - Vibrio metoecus
KEGG pathway vmt00626
Organism: Vibrio metoecus (Prokaryotes > Bacteria > other Gammaproteobacteria > Vibrio)
Derived from the reference map by orthology, which does not show that the pathway is active here.
Class: Metabolism > Xenobiotics biodegradation and metabolism

Reactions
- 1-Hydroxymethylnaphthalene => 1-Naphthaldehyde. 1-Hydroxymethylnaphthalene + NAD+ <=> 1-Naphthaldehyde + NADH + H+ (R06917, EC 1.1.1.1). Catalysed by acetaldehyde dehydrogenase / alcohol dehydrogenase: adhE (QYQ96_04270).
- (2-Naphthyl)methanol => 2-Naphthaldehyde. (2-Naphthyl)methanol + NAD+ <=> 2-Naphthaldehyde + NADH + H+ (R06927, EC 1.1.1.1). Catalysed by acetaldehyde dehydrogenase / alcohol dehydrogenase: adhE.
